A KEGG organism pathway
Organism: Archangium gephyra (Prokaryotes > Bacteria > Myxococcota > Archangium)
Projected from a reference pathway through KEGG orthologs, so not all of it need apply to this organism.

[Genes]
- AA314_05736: DNA mismatch repair protein MutS [K03555]
- AA314_06191: Recombination inhibitory protein MutS2 [K07456]
- AA314_04784: DNA mismatch repair protein MutL [K03572]
- AA314_01730: ATP-dependent DNA helicase UvrD/PcrA [K03657; EC 5.6.2.4]
- AA314_03035: ATP-dependent DNA helicase UvrD/PcrA [K03657; EC 5.6.2.4]
- AA314_03346: ATP-dependent DNA helicase Rep [K03657; EC 5.6.2.4]
- AA314_04948: ATP-dependent DNA helicase UvrD/PcrA [K03657; EC 5.6.2.4]
- AA314_08802: ATP-dependent DNA helicase UvrD/PcrA [K03657; EC 5.6.2.4]
- AA314_04315: Exodeoxyribonuclease VII large subunit [K03601; EC 3.1.11.6]
- AA314_04316: Exodeoxyribonuclease VII small subunit [K03602; EC 3.1.11.6]
- AA314_04251: Single-stranded-DNA-specific exonuclease RecJ [K07462; EC 3.1.-.-]
- AA314_02256: Single-stranded DNA-binding protein [K03111]
- AA314_08368: DNA polymerase III alpha subunit [K02337; EC 2.7.7.7]
- AA314_00910: DNA polymerase III beta subunit [K02338; EC 2.7.7.7]
- AA314_03216: DNA polymerase III subunits gamma and tau [K02343; EC 2.7.7.7]
- AA314_06850: DNA polymerase III delta subunit [K02340; EC 2.7.7.7]
- AA314_06851: DNA polymerase III delta prime subunit [K02341; EC 2.7.7.7]
- AA314_01210: DNA ligase [K01972; EC 6.5.1.2]
- AA314_08041: DNA ligase [K01972; EC 6.5.1.2]

Name of this pathway: Mismatch repair - Archangium gephyra
KEGG pathway age03430
Class: Genetic Information Processing > Replication and repair
